Galactose metabolism in Sorghum bicolor
Subsystem of Path2Models BMID000000141104, a genome-scale metabolic model of Sorghum bicolor. It holds 26 reactions and 46 genes.
The model assigns no subsystems; reactions are grouped by the KEGG pathway of their KEGG reaction, so a group may be only a fragment of its pathway. Arrows are two-way because the pipeline did not curate directions.

1. alpha-D-Glucose 1-phosphate 1,6-phosphomutase, EC 5.4.2.10, 5.4.2.2, 5.4.2.5, 5.4.2.6, 5.4.2.8
   alpha-D-glucose 6-phosphate(2-) <-> alpha-D-glucose 1-phosphate(2-)  (intracellular)
   Genes: SORBI_01g010280 or SORBI_03g028080
   KEGG R00959

2. UTP:alpha-D-glucose-1-phosphate uridylyltransferase, EC 2.7.7.9
   H(+) + diphosphate(3-) + UDP-D-glucose(2-) <-> H(+) + UTP (3-) + alpha-D-glucose 1-phosphate(2-)  (intracellular)
   Genes: SORBI_02g032250 or SORBI_04g001320
   KEGG R00289

3. UDP-glucose:alpha-D-galactose-1-phosphate uridylyltransferase, EC 2.7.7.12
   alpha-D-galactose 1-phosphate(2-) + UDP-D-glucose(2-) <-> alpha-D-glucose 1-phosphate(2-) + UDP-alpha-D-galactose  (intracellular)
   Genes: SORBI_02g004010
   KEGG R00955

4. UDP-glucose 4-epimerase, EC 5.1.3.2
   UDP-D-glucose(2-) <-> UDP-alpha-D-galactose  (intracellular)
   Genes: SORBI_01g035380 or SORBI_02g021780 or SORBI_02g030500 or SORBI_07g018840
   KEGG R00291

5. UTP:alpha-D-galactose-1-phosphate uridylyltransferase, EC 2.7.7.10
   H(+) + diphosphate(3-) + UDP-alpha-D-galactose <-> H(+) + UTP (3-) + alpha-D-galactose 1-phosphate(2-)  (intracellular)
   Genes: SORBI_02g004010
   KEGG R00502

6. ATP:D-galactose 1-phosphotransferase, EC 2.7.1.6
   H(+) + alpha-D-galactose 1-phosphate(2-) + ADP <-> ATP + D-galactopyranose  (intracellular)
   Genes: SORBI_01g002480 or SORBI_06g027910
   KEGG R01092

7. R03634, EC 3.2.1.22
   raffinose + D-galactopyranose <-> stachyose + H2O  (intracellular)
   Genes: SORBI_01g018400 or SORBI_01g018410 or SORBI_02g042960
   KEGG R03634, R06152

8. Stachyose fructohydrolase, EC 3.2.1.26
   stachyose + H2O <-> beta-D-fructofuranose + manninotriose  (intracellular)
   Genes: SORBI_0067s002010 or SORBI_0067s002110 or SORBI_01g008910 or SORBI_03g047060 or SORBI_06g023760 or SORBI_06g031910 or SORBI_06g031930
   KEGG R03635, R06101

9. R05549, EC 3.2.1.22
   melibiose + D-galactopyranose <-> manninotriose + H2O  (intracellular)
   Genes: SORBI_01g018400 or SORBI_01g018410 or SORBI_02g042960
   KEGG R05549, R06096

10. sucrose glucohydrolase, EC 3.2.1.10, 3.2.1.20, 3.2.1.26, 3.2.1.48
   sucrose + H2O <-> beta-D-fructofuranose + D-glucopyranose  (intracellular)
   Genes: SORBI_10g027110
   KEGG R00801, R06087

11. Raffinose fructohydrolase, EC 3.2.1.26
   H2O + raffinose <-> melibiose + beta-D-fructofuranose  (intracellular)
   Genes: SORBI_0067s002010 or SORBI_0067s002110 or SORBI_01g008910 or SORBI_03g047060 or SORBI_06g023760 or SORBI_06g031910 or SORBI_06g031930
   KEGG R02410, R06100

12. melibiose galactohydrolase, EC 3.2.1.20, 3.2.1.22
   melibiose + H2O <-> D-glucopyranose + D-galactopyranose  (intracellular)
   Genes: SORBI_01g018400 or SORBI_01g018410 or SORBI_02g042960
   KEGG R01101, R06091

13. Raffinose galactohydrolase, EC 3.2.1.22
   H2O + raffinose <-> sucrose + D-galactopyranose  (intracellular)
   Genes: SORBI_01g018400 or SORBI_01g018410 or SORBI_02g042960
   KEGG R01103, R06070

14. Galactosylglycerol galactohydrolase, EC 3.2.1.22
   H2O + 3-beta-D-galactosyl-sn-glycerol <-> alditol + D-galactopyranose  (intracellular)
   Genes: SORBI_01g018400 or SORBI_01g018410 or SORBI_02g042960
   KEGG R01104

15. Epimelibiose galactohydrolase, EC 3.2.1.22
   H2O + Epimelibiose <-> D-mannopyranose + D-galactopyranose  (intracellular)
   Genes: SORBI_01g018400 or SORBI_01g018410 or SORBI_02g042960
   KEGG R01329, R06142

16. Melibiitol galactohydrolase, EC 3.2.1.22
   H2O + 1-O-β-D-glucopyranosyl-D-mannitol <-> D-glucitol + D-galactopyranose  (intracellular)
   Genes: SORBI_01g018400 or SORBI_01g018410 or SORBI_02g042960
   KEGG R02926

17. 3-O-alpha-D-Galactosyl-1D-myo-inositol galactohydrolase, EC 3.2.1.22
   H2O + alpha-D-galactosyl-(1->3)-1D-myo-inositol <-> myo-inositol + D-galactopyranose  (intracellular)
   Genes: SORBI_01g018400 or SORBI_01g018410 or SORBI_02g042960
   KEGG R01194, R06093

18. Lactose galactohydrolase, EC 3.2.1.108, 3.2.1.23
   H2O + lactose <-> D-galactopyranose + alpha-D-glucose  (intracellular)
   Genes: SORBI_09g026870
   KEGG R01678, R06098

19. ATP:alpha-D-glucose 6-phosphotransferase, EC 2.7.1.1, 2.7.1.2
   H(+) + alpha-D-glucose 6-phosphate(2-) + ADP <-> ATP + alpha-D-glucose  (intracellular)
   Genes: SORBI_03g003190 or SORBI_03g033200 or SORBI_03g034230 or SORBI_03g045420 or SORBI_09g005840 or SORBI_09g018720 or SORBI_09g026080
   KEGG R01786

20. alpha-D-Glucose 6-phosphate phosphohydrolase, EC 3.1.3.9
   H2O + alpha-D-glucose 6-phosphate(2-) <-> phosphate + alpha-D-glucose  (intracellular)
   Genes: SORBI_03g003190 or SORBI_03g033200 or SORBI_03g034230 or SORBI_03g045420 or SORBI_09g005840 or SORBI_09g018720 or SORBI_09g026080
   KEGG R01788

21. 1-alpha-D-Galactosyl-myo-inositol:raffinose galactosyltransferase, EC 2.4.1.67
   raffinose + alpha-D-galactosyl-(1->3)-1D-myo-inositol <-> myo-inositol + stachyose  (intracellular)
   Genes: SORBI_05g026330
   KEGG R03418, R06042

22. 1-alpha-D-Galactosyl-myo-inositol:sucrose 6-alpha-D-galactosyltransferase, EC 2.4.1.82
   myo-inositol + raffinose <-> sucrose + alpha-D-galactosyl-(1->3)-1D-myo-inositol  (intracellular)
   Genes: SORBI_01g004130 or SORBI_02g006320 or SORBI_03g004540 or SORBI_07g028620 or SORBI_10g004950
   KEGG R02411, R06071

23. UTP:D-Tagatose 6-phosphate 1-phosphotransferase, EC 2.7.1.11
   2 H(+) + D-tagatose 1,6-bisphosphate + UDP <-> UTP (3-) + D-tagatofuranose 6-phosphate(2-)  (intracellular)
   Genes: SORBI_01g004810 or SORBI_01g022370 or SORBI_02g024680 or SORBI_03g003140 or SORBI_03g034060 or SORBI_06g019610 or SORBI_07g021500 or SORBI_09g006030 or SORBI_09g026150 or SORBI_10g003650
   KEGG R03238

24. ATP:D-tagatose-6-phosphate 1-phosphotransferase, EC 2.7.1.11, 2.7.1.144, 2.7.1.145, 2.7.1.56
   H(+) + D-tagatose 1,6-bisphosphate + ADP <-> ATP + D-tagatofuranose 6-phosphate(2-)  (intracellular)
   Genes: SORBI_01g004810 or SORBI_01g022370 or SORBI_02g024680 or SORBI_03g003140 or SORBI_03g034060 or SORBI_06g019610 or SORBI_07g021500 or SORBI_09g006030 or SORBI_09g026150 or SORBI_10g003650
   KEGG R03236

25. CTP:D-Tagatose 6-phosphate 1-phosphotransferase, EC 2.7.1.11
   2 H(+) + D-tagatose 1,6-bisphosphate + CDP <-> CTP(3-) + D-tagatofuranose 6-phosphate(2-)  (intracellular)
   Genes: SORBI_01g004810 or SORBI_01g022370 or SORBI_02g024680 or SORBI_03g003140 or SORBI_03g034060 or SORBI_06g019610 or SORBI_07g021500 or SORBI_09g006030 or SORBI_09g026150 or SORBI_10g003650
   KEGG R03237

26. ITP:D-Tagatose 6-phosphate 1-phosphotransferase, EC 2.7.1.11
   2 H(+) + D-tagatose 1,6-bisphosphate + IDP <-> ITP(3-) + D-tagatofuranose 6-phosphate(2-)  (intracellular)
   Genes: SORBI_01g004810 or SORBI_01g022370 or SORBI_02g024680 or SORBI_03g003140 or SORBI_03g034060 or SORBI_06g019610 or SORBI_07g021500 or SORBI_09g006030 or SORBI_09g026150 or SORBI_10g003650
   KEGG R03239